phenylpropanoid biosynthesis, initial reactions

Organism: Carica papaya
Source: PapayaCyc enzyme list, placed on PMN pathways by enzyme name (computationally predicted pathway/genome database)

Reaction steps:
1. L-phenylalanine => trans-cinnamate + ammonium (EC 4.3.1.25, 4.3.1.24; PHENYLALANINE-AMMONIA-LYASE-RXN)
   enzyme: phenylalanine ammonia-lyase, encoded by EVM.TU.SUPERCONTIG_2443.2, EVM.TU.SUPERCONTIG_311.1, EVM.TU.SUPERCONTIG_390.3, EVM.TU.SUPERCONTIG_92.120, evm.TU.contig_40737
2. H+ + trans-cinnamate + dioxygen + NADPH => H2O + NADP+ + 4-coumarate (EC 1.14.13.11; TRANS-CINNAMATE-4-MONOOXYGENASE-RXN)
   enzyme: cinnamate 4-hydroxylase, encoded by EVM.TU.SUPERCONTIG_115.28, EVM.TU.SUPERCONTIG_2.290

Genes (7): EVM.TU.SUPERCONTIG_2443.2, EVM.TU.SUPERCONTIG_311.1, EVM.TU.SUPERCONTIG_390.3, EVM.TU.SUPERCONTIG_92.120, evm.TU.contig_40737, EVM.TU.SUPERCONTIG_115.28, EVM.TU.SUPERCONTIG_2.290

Identifier: PWY1F-467
Pathway class: Cinnamate Biosynthesis
Part of: superpathway of scopolin and esculin biosynthesis
Linked pathways: 4-coumarate -> free phenylpropanoid acid biosynthesis -> phenylpropanoid biosynthesis -> flavonoid biosynthesis
Evidence in the reference record: experimental
References: PMID 15276452, 9449848, 9235908

Summary (from the reference record of this pathway):
The enzyme catalyzing the reaction from phenylalanin to trans-cinnamate, i.e. phenylalanine ammonia-lyase (PAL) has been characterized in Arabidopsis thaliana [PMID 15276452]. The next step is catalyzed by a cytochrome P450 dependent monooxygenase, i.e. cinnamate-4-hydroxylase that has been found together with its corresponding reductase in Arabidopsis. Its molecular function has been confirmed as recombinant proteins in yeast [PMID 9449848] [PMID 9235908]. Coumarate is a branching compound that gives rise to a variety of secondary compounds such as flavonoids, stilbenes and lignin.
